Sulfate assimilation in Jacana jacana

Class: Sulfur metabolism. Proteins placed by automatic annotation (unreviewed entries).

Other members. Genes: Papss2 (JACJAC_R08912, A0A7L2YJS8)
